Methane metabolism in Citrobacter telavivensis
Subsystem of 2653933.3 (emmamglass/ProbioticsAndWomensHealth), a genome-scale metabolic model of Citrobacter telavivensis. It holds 12 reactions and 31 genes.
The model file names no subsystems; reactions are grouped by the subsystem or pathway that their identifiers have in BiGG, VMH, KEGG or MetaCyc, so a group may be only a fragment of its pathway.
Gene identifiers with a prefix, such as shal:SHALO_1293, appear to be sequence matches in KEGG and can belong to other species.

1. carbon-monoxide,water:ferredoxin oxidoreductase, EC 1.2.7.4
   CO2 + 3 H+ + Reducedferredoxin ⇌ CO + H2O + Oxidizedferredoxin  (cytosol)
   Genes: shal:SHALO_1293 or shc:Shell_0844 or dhy:DESAM_22496

2. (2S)-Lactyl-2-Diphospho-5'-Guanosine:7,8-Didemethyl-8-Hydroxy-5-Deazariboflavin Lactylphosphotransferase, EC 2.7.8.28
   7,8-didemethyl-8-hydroxy-5-deazariboflavin + lactyl-(2)-diphospho-(5')-guanosine → 10-[(2S,3S,4R)-5-{[(1S)-1-carboxylatoethyl phosphonato]oxy}-2,3,4-trihydroxypentyl]-8-hydroxy- 2,4-dioxo-2H,3H,4H,10H-pyrimido[4,5-b]quinolin-3-ide + H+ + GMP  (cytosol)
   Genes: meb:Abm4_1487

3. 5,10-methylenetetrahydromethanopterin:glycine hydroxymethyltransferase, EC 2.1.2.-, 2.1.2.1
   H4MPT + L-Serine ⇌ 5,10-Methylenetetrahydromethanopterin + H2O + Glycine  (cytosol)
   Genes: cama:F384_14000 or aji:C0Z10_10315

4. Fructose-Bisphosphate Aldolase, Putative, EC 4.1.2.13
   Glycerone-phosphate + Glyceraldehyde3-phosphate ⇌ D-fructose-1,6-bisphosphate  (cytosol)
   Genes: cbra:A6J81_21440 or cfar:CI104_24350 or cfar:CI104_16645 or cama:F384_01710 or dov:DSCO28_33870 or cmiu:B1H56_08575

5. Phosphofructokinase, EC 2.7.1.11
   ATP + D-fructose-6-phosphate ⇌ ADP + H+ + D-fructose-1,6-bisphosphate  (cytosol)
   Genes: cama:F384_06030 or senb:BN855_33350 or cama:F384_21125 or spt:SPA3123 or cama:F384_21490

6. Fructose-1,6-Bisphosphatase, Putative / D-Fructose-1,6-Bisphosphate 1-Phosphohydrolase, Putative / Fbpase, Putative, EC 3.1.3.11
   H2O + D-fructose-1,6-bisphosphate ⇌ Phosphate + D-fructose-6-phosphate  (cytosol)
   Genes: cfar:CI104_04295 or cama:F384_24350 or cama:F384_21555

7. rxn07849, EC 1.2.99.5
   Formylmethanofuran + H2O ⇌ Methanofuran + Formate  (cytosol)
   Genes: dtu:Dtur_0248 or afg:AFULGI_00004370

8. S-FORMYLGLUTATHIONE-HYDROLASE-RXN, EC 3.1.2.12
   S-Formylglutathione + H2O ⇌ GSH + Formate + H+  (cytosol)
   Genes: cama:F384_11505

9. Formate dehydrogenase (NADP+), EC 1.17.1.10, 1.2.1.43
   NADP + Formate → NADPH + CO2  (cytosol)
   Genes: dbr:Deba_1743 or gem:GM21_0673 or chy:CHY_0733

10. Hydrogen:Coenzyme F420 Oxidoreductase, EC 1.12.98.1
   Coenzyme F420 + H+ + H2 ⇌ Reduced coenzyme F420  (cytosol)
   Genes: dfo:Dform_00936 or daf:Desaf_1040

11. RXN-2962, EC 1.-.-.-, 1.1.1.284
   S-(Hydroxymethyl)glutathione + NAD ⇌ NADH + H+ + S-Formylglutathione  (cytosol)
   Genes: kpn:KPN_pKPN5p08231 or cama:F384_07555

12. L-glutamate:coenzyme gamma-F420-2 (ADP-forming), EC 6.3.2.32
   ATP + L-Glutamate + Coenzyme F420 → 5-O-({[(2S)-1-{[(1S)-1-carboxylato-4-{[(1S)-1-carboxylato-4-{[(1S)-1,3-dicarboxylatopropyl]amino}-4-oxobutyl]amino}-4-oxobutyl]amino}-1-oxopropan-2-yl]oxy}phosphinato)-1-deoxy-1-(8-hydroxy-2,4-dioxo-2H-pyrimido[4,5-b]quinolin-3-id-10(4H)-yl)-D-ribitol + ADP + Phosphate + H+  (cytosol)
   Genes: cman:A9D14_02485